L-methionine biosynthesis via de novo pathway in Olsenella profusa F0195

Class: Amino-acid biosynthesis. Proteins placed by automatic annotation (unreviewed entries).

Sub-pathway: L-homoserine from L-aspartate
Step 1 of 3: aspartate kinase (EC 2.7.2.4). Genes: HMPREF1316_0049 (U2UZ18)
  L-aspartate + ATP = 4-phospho-L-aspartate + ADP [RHEA:23776]
Step 2 of 3: aspartate-semialdehyde dehydrogenase (EC 1.2.1.11). Genes: asd (HMPREF1316_0050, U2UYV0)
  L-aspartate 4-semialdehyde + phosphate + NADP(+) = 4-phospho-L-aspartate + NADPH + H(+) [RHEA:24284]
Step 3 of 3: homoserine dehydrogenase (EC 1.1.1.3). Genes: HMPREF1316_0048 (U2TQH0)
  L-homoserine + NAD(+) = L-aspartate 4-semialdehyde + NADH + H(+) [RHEA:15757]
  L-homoserine + NADP(+) = L-aspartate 4-semialdehyde + NADPH + H(+) [RHEA:15761]

Sub-pathway: L-methionine from L-homocysteine (MetE route)
Step 1 of 1: 5-methyltetrahydropteroyltriglutamate--homocysteine S-methyltransferase (EC 2.1.1.14). Genes: metE (HMPREF1316_1381, U2V1K6)
  5-methyltetrahydropteroyltri-L-glutamate + L-homocysteine = tetrahydropteroyltri-L-glutamate + L-methionine [RHEA:21196]

Sub-pathway: L-methionine from L-homocysteine (MetH route)
Step 1 of 1: methionine synthase (EC 2.1.1.13). Genes: HMPREF1316_0687 (U2TI87)
  (6S)-5-methyl-5,6,7,8-tetrahydrofolate + L-homocysteine = (6S)-5,6,7,8-tetrahydrofolate + L-methionine [RHEA:11172]

Sub-pathway: O-acetyl-L-homoserine from L-homoserine
Step 1 of 1: homoserine O-acetyltransferase (EC 2.3.1.31). Genes: metA (HMPREF1316_0896, U2USI5)
  L-homoserine + acetyl-CoA = O-acetyl-L-homoserine + CoA [RHEA:13701]
